Pathway: Bacterial secretion system - Chryseobacterium gleum
KEGG pathway cgle03070
Organism: Chryseobacterium gleum (Prokaryotes > Bacteria > Bacteroidota > Chryseobacterium)
Projected from a reference pathway through KEGG orthologs, so not all of it need apply to this organism.
Class: Environmental Information Processing > Membrane transport

Genes
NCTC11432_00009: type I secretion outer membrane protein, TolC family [K12340]
NCTC11432_00164: type I secretion outer membrane protein, TolC family [K12340]
NCTC11432_00973: type I secretion outer membrane protein, TolC family [K12340]
oprM_2 (NCTC11432_01027): Outer membrane protein oprM precursor [K12340]
bepC_1 (NCTC11432_01497): Outer membrane efflux protein BepC precursor [K12340]
NCTC11432_01920: type I secretion outer membrane protein, TolC family [K12340]
bepC_2 (NCTC11432_03350): Outer membrane efflux protein BepC precursor [K12340]
NCTC11432_03507: type I secretion outer membrane protein, TolC family [K12340]
NCTC11432_04719: outer membrane channel protein [K12340]
secDF (NCTC11432_00062): bifunctional preprotein translocase subunit SecD/SecF [K12257]
NCTC11432_02734: preprotein translocase subunit SecE [K03073]
NCTC11432_04429: preprotein translocase subunit SecG [K03075]
secY (NCTC11432_03802): preprotein translocase subunit SecY [K03076]
yajC (NCTC11432_02812): preprotein translocase subunit YajC [K03210]
yidC (NCTC11432_02632): Oxa1Ec [K03217]
secA (NCTC11432_03175): preprotein translocase subunit SecA [K03070; EC 7.4.2.8]
ftsY (NCTC11432_02496): Cell division protein FtsY homolog [K03110]
ffh (NCTC11432_00958): Fifty-four homolog [K03106; EC 3.6.5.4]
NCTC11432_03906: twin arginine translocase protein
tatC2 (NCTC11432_01038): Sec-independent protein translocase protein TatCy [K03118]
NCTC11432_00236: Uncharacterized protein conserved in bacteria [K11904]
NCTC11432_02069: Uncharacterized protein conserved in bacteria [K11904]
NCTC11432_04488: Uncharacterized protein conserved in bacteria [K11904]
NCTC11432_04495: Uncharacterized protein conserved in bacteria [K11904]
NCTC11432_04672: Uncharacterized protein conserved in bacteria [K11904]
